# Tp2g22340 targets

Organism: Thellungiella parvula
Source: PlantRegMap
Method: promoter scan with the factor's binding motif, no further support

Genes with the motif in their promoter (641):
Tp5g10230, Tp7g23050, Tp2g20320, Tp1g01840, Tp6g25660, Tp7g19990, Tp6g34250, Tp1g25710, Tp3g16690, Tp6g21950, Tp3g05290, Tp3g00440, Tp5g14420, Tp6g33900, Tp6g33680, Tp5g11730, Tp6g15220, Tp2g23660, Tp3g33710, Tp1g39920, Tp4g22070, Tp1g11110, Tp3g21740, Tp2g02010, Tp2g13900,
Tp3g13310, Tp5g25630, Tp5g25670, Tp7g24270, Tp7g35430, Tp5g14130, Tp7g20390, Tp1g37160, Tp1g02320, Tp6g26600, Tp5g35090, Tp6g24570, Tp6g13590, Tp2g13400, Tp1g27890, Tp2g30650, Tp1g18610, Tp5g10890, Tp6g04310, Tp7g26140, Tp4g02390, Tp7g13400, Tp1g06520, Tp5g29450, Tp1g06340,
Tp5g35330, Tp3g09510, Tp4g12760, Tp4g22250, Tp4g22900, Tp6g00070, Tp1g11920, Tp6g05090, Tp7g11440, Tp7g22430, Tp6g05410, Tp3g24610, Tp7g21080, Tp6g13170, Tp7g11680, Tp1g01300, Tp7g15340, Tp6g38310, Tp7g25850, Tp2g28770, Tp2g30670, Tp2g19860, Tp6g23350, Tp2g29020, Tp4g23000,
Tp4g24590, Tp6g36900, Tp7g23570, Tp5g35230, Tp6g02080, Tp2g20890, Tp3g17670, Tp3g34170, Tp1g06980, Tp7g04430, Tp3g20800, Tp3g15790, Tp3g22120, Tp6g20170, Tp1g09520, Tp5g33930, Tp1g09240, Tp1g11130, Tp7g16820, Tp3g21710, Tp2g21540, Tp6g38800, Tp4g15910, Tp5g02920, Tp7g01660,
Tp5g12890, Tp5g11370, Tp4g22830, Tp1g01410, Tp5g32630, Tp7g26420, Tp6g26560, Tp6g13340, Tp1g16870, Tp6g41170, Tp2g23940, Tp1g40290, Tp5g09230, Tp1g11290, Tp2g09260, Tp7g34560, Tp6g38260, Tp4g15480, Tp2g20690, Tp3g05880, Tp1g03120, Tp1g35620, Tp1g28820, Tp6g26020, Tp1g00170,
Tp7g30130, Tp1g38210, Tp7g05690, Tp3g02850, Tp7g33930, Tp5g19670, Tp7g35280, Tp6g01280, Tp1g41100, Tp2g17380, Tp1g05490, Tp3g30680, Tp5g02810, Tp5g02480, Tp4g26280, Tp2g15090, Tp5g15120, Tp1g36750, Tp1g02560, Tp1g15340, Tp1g35490, Tp2g13840, Tp7g15420, Tp7g33940, Tp7g28690,
Tp6g38330, Tp2g27630, Tp4g23300, Tp4g18800, Tp2g07870, Tp5g18250, Tp5g02890, Tp7g04660, Tp4g28010, Tp1g25270, Tp6g24040, Tp1g30570, Tp1g36220, Tp4g03100, Tp1g39780, Tp4g21370, Tp7g25430, Tp1g06630, Tp7g06870, Tp3g16150, Tp5g32580, Tp6g41160, Tp2g10180, Tp7g15630, Tp6g30990,
Tp4g18940, Tp4g28920, Tp2g25160, Tp2g28030, Tp1g14740, Tp3g17680, Tp6g34830, Tp5g09950, Tp4g24410, Tp2g00610, Tp2g16040, Tp7g31610, Tp3g06300, Tp6g05700, Tp1g40320, Tp6g39490, Tp1g25590, Tp2g07890, Tp5g25200, Tp6g18130, Tp3g28600, Tp5g33010, Tp6g23910, Tp3g33890, Tp5g26870,
Tp3g27730, Tp6g36280, Tp6g20180, Tp1g15060, Tp1g23400, Tp3g30670, Tp6g28120, Tp5g32440, Tp1g04630, Tp4g11280, Tp1g40640, Tp5g14680, Tp1g37990, Tp1g19440, Tp2g05690, Tp7g08810, Tp5g14500, Tp5g31250, Tp2g28570, Tp3g10100, Tp4g15270, Tp5g29990, Tp2g13640, Tp1g07820, Tp1g26000,
Tp3g32210, Tp6g11240, Tp1g04840, Tp5g35810, Tp3g28970, Tp1g15400, Tp2g25660, Tp3g12060, Tp3g17070, Tp2g21840, Tp2g00550, Tp7g05910, Tp5g15670, Tp2g11680, Tp1g37060, Tp5g14670, Tp2g16810, Tp7g15360, Tp4g19590, Tp1g22950, Tp1g07060, Tp2g30660, Tp6g14530, Tp5g04100, Tp6g04980,
Tp5g00460, Tp4g00120, Tp6g02090, Tp5g31400, Tp7g28430, Tp1g13630, Tp6g30380, Tp1g28350, Tp3g27480, Tp7g19630, Tp1g34710, Tp3g15490, Tp4g21760, Tp7g22960, Tp3g01100, Tp6g21970, Tp6g04870, Tp7g10120, Tp2g15560, Tp7g11890, Tp7g01060, Tp6g11560, Tp1g33070, Tp6g14630, Tp6g25490,
Tp3g11360, Tp4g26370, Tp3g14600, Tp3g32860, Tp2g18610, Tp1g18220, Tp4g28360, Tp1g37110, Tp1g32720, Tp4g27000, Tp5g08840, Tp1g28140, Tp5g24560, Tp6g01350, Tp3g30600, Tp6g32110, Tp1g06890, Tp3g31480, Tp2g21460, Tp6g36910, Tp1g08000, Tp3g32390, Tp7g13990, Tp6g22800, Tp6g37160,
Tp7g37570, Tp5g14780, Tp4g19070, Tp5g04430, Tp5g34720, Tp7g32650, Tp3g31350, Tp1g18130, Tp4g24110, Tp5g35610, Tp7g14310, Tp6g00150, Tp5g02960, Tp7g11130, Tp1g06110, Tp4g27820, Tp1g35500, Tp6g01580, Tp5g07760, Tp4g02190, Tp3g01270, Tp1g25490, Tp5g34240, Tp6g07410, Tp7g30270,
Tp1g40590, Tp6g09550, Tp6g04440, Tp2g19580, Tp3g00130, Tp7g05720, Tp5g22970, Tp2g05910, Tp2g10620, Tp7g13580, Tp1g22510, Tp7g25060, Tp3g31460, Tp1g41820, Tp1g24390, Tp1g02550, Tp2g25280, Tp2g09370, Tp1g00390, Tp3g03170, Tp4g19170, Tp7g12120, Tp6g18460, Tp7g28220, Tp2g15870,
Tp5g28930, Tp6g18620, Tp6g35530, Tp6g19570, Tp1g27040, Tp5g17620, Tp5g01310, Tp5g10450, Tp7g28060, Tp6g36860, Tp2g01150, Tp2g17050, Tp7g19640, Tp7g19170, Tp2g09980, Tp5g04000, Tp2g13870, Tp1g10280, Tp2g28800, Tp1g22070, Tp6g01150, Tp4g08630, Tp5g14040, Tp5g23870, Tp1g26490,
Tp1g03740, Tp6g33580, Tp1g11430, Tp4g29760, Tp2g23400, Tp4g26360, Tp3g31380, Tp1g27900, Tp6g15460, Tp3g15940, Tp2g26300, Tp3g09500, Tp4g01390, Tp4g21060, Tp1g41610, Tp2g15160, Tp2g06960, Tp7g08260, Tp2g09530, Tp1g29580, Tp4g11420, Tp1g35860, Tp3g21530, Tp2g03610, Tp4g03060,
Tp4g30020, Tp6g26810, Tp6g37230, Tp4g29020, Tp5g11360, Tp3g16320, Tp1g38820, Tp1g14210, Tp6g19390, Tp7g15460, Tp6g27080, Tp4g21580, Tp2g26070, Tp1g23690, Tp7g35320, Tp3g22750, Tp5g00140, Tp6g28650, Tp2g25390, Tp5g02720, Tp7g27700, Tp6g22670, Tp4g16530, Tp6g19730, Tp4g13840,
Tp5g12220, Tp3g28110, Tp3g33820, Tp6g26140, Tp7g14860, Tp3g26900, Tp1g02060, Tp6g17120, Tp6g40540, Tp4g00760, Tp5g02780, Tp1g15660, Tp7g13140, Tp1g19700, Tp6g25390, Tp6g05520, Tp4g21200, Tp3g33980, Tp4g28940, Tp5g05900, Tp2g11460, Tp4g05830, Tp3g02440, Tp1g02330, Tp5g28110,
Tp2g24710, Tp4g25450, Tp1g09070, Tp6g26520, Tp5g03020, Tp6g23010, Tp6g03630, Tp7g10330, Tp6g30070, Tp4g28160, Tp1g12870, Tp5g22930, Tp6g28710, Tp7g18380, Tp3g14840, Tp1g04680, Tp2g29440, Tp3g14830, Tp4g11290, Tp5g36020, Tp5g05130, Tp4g05710, Tp4g03720, Tp5g00650, Tp3g06430,
Tp6g27330, Tp2g24160, Tp2g12540, Tp3g33570, Tp2g23950, Tp2g25220, Tp1g30100, Tp3g13710, Tp7g28210, Tp4g00140, Tp6g22570, Tp2g10290, Tp3g32720, Tp1g17360, Tp1g01130, Tp5g06770, Tp5g28940, Tp6g08640, Tp7g29390, Tp7g15350, Tp3g08410, Tp7g29810, Tp5g05310, Tp4g01850, Tp2g25580,
Tp3g05690, Tp1g14690, Tp5g33290, Tp1g04090, Tp1g10250, Tp7g15960, Tp1g08270, Tp6g36120, Tp3g30170, Tp3g00760, Tp4g03970, Tp2g23990, Tp2g09970, Tp3g15610, Tp4g00790, Tp4g02380, Tp4g04970, Tp3g07590, Tp5g26530, Tp1g23720, Tp6g32570, Tp6g22870, Tp3g08360, Tp6g02980, Tp6g38420,
Tp3g06310, Tp1g39500, Tp6g33120, Tp2g20970, Tp5g28750, Tp3g24630, Tp1g40810, Tp7g19860, Tp3g06440, Tp2g17410, Tp2g29950, Tp4g05210, Tp3g29330, Tp2g06030, Tp6g01270, Tp3g01140, Tp5g32260, Tp1g04620, Tp6g35690, Tp5g34590, Tp7g26220, Tp2g05360, Tp1g15350, Tp5g05300, Tp7g23640,
Tp5g34250, Tp6g32320, Tp5g02710, Tp6g32710, Tp2g24590, Tp4g21020, Tp1g28160, Tp3g19060, Tp6g19990, Tp1g05530, Tp3g01660, Tp7g30000, Tp3g31510, Tp5g17520, Tp6g07760, Tp7g30420, Tp7g17250, Tp2g30590, Tp6g02850, Tp7g10880, Tp4g13340, Tp4g06310, Tp2g02960, Tp6g23210, Tp4g12640,
Tp3g33200, Tp5g13190, Tp5g09290, Tp7g18010, Tp6g09510, Tp4g12020, Tp1g36760, Tp6g27300, Tp5g35300, Tp5g04090, Tp5g06440, Tp5g25450, Tp4g14890, Tp5g00290, Tp3g19990, Tp1g20360, Tp7g05710, Tp1g32320, Tp4g19270, Tp4g28230, Tp6g10230, Tp3g04790, Tp1g40190, Tp3g14100, Tp3g05200,
Tp6g16980, Tp5g11130, Tp7g25920, Tp2g00630, Tp6g01500, Tp5g28490, Tp3g33780, Tp4g28340, Tp7g29500, Tp7g04360, Tp3g30410, Tp4g20060, Tp1g22060, Tp1g00180, Tp1g12380, Tp6g00230, Tp1g15360, Tp3g01740, Tp5g09070, Tp3g33700, Tp1g37550, Tp1g07150, Tp1g14680, Tp1g03030, Tp5g03210,
Tp6g15590, Tp7g22060, Tp3g17570, Tp4g22030, Tp5g24300, Tp1g39330, Tp6g40770, Tp5g35080, Tp5g05000, Tp5g03190, Tp1g41150, Tp7g30200, Tp5g29250, Tp7g21580, Tp4g28300, Tp6g20770
